Organism: Campylobacter jejuni subsp. jejuni NCTC 11168 = ATCC 700819. Proteins placed by automatic annotation (unreviewed entries).

Member: aconitate hydratase (EC 4.2.1.3); 2-methylisocitrate dehydratase (EC 4.2.1.99). Genes: acnB (Cj0835c, Q0PA55)
  citrate = D-threo-isocitrate [RHEA:10336]
  (2S,3R)-3-hydroxybutane-1,2,3-tricarboxylate = 2-methyl-cis-aconitate + H2O [RHEA:17941]

Pathway: propanoate degradation (organic acid metabolism) in Campylobacter jejuni subsp. jejuni NCTC 11168 = ATCC 700819.
